L-serine biosynthesis in Coraliomargarita sinensis

Class: Amino-acid biosynthesis. Proteins placed by automatic annotation (unreviewed entries).

Sub-pathway: L-serine from 3-phospho-D-glycerate
Step 1 of 3: phosphoglycerate dehydrogenase (EC 1.1.1.95). Genes: DDZ13_07215 (A0A317ZJS2)
  (2R)-3-phosphoglycerate + NAD(+) = 3-phosphooxypyruvate + NADH + H(+) [RHEA:12641]
Step 2 of 3: phosphoserine transaminase (EC 2.6.1.52). Genes: DDZ13_05805 (A0A317ZGE5)
  O-phospho-L-serine + 2-oxoglutarate = 3-phosphooxypyruvate + L-glutamate [RHEA:14329]
